Protein modification > cysteine disulfide formation > endoplasmic reticulum > protein disulfide isomerase (PDI-A)
Oryza sativa ssp. japonica, MapMan bin assignment (PLAZA 5.0)

Identifier: 18.12.1.5
Parent bin: Protein modification > cysteine disulfide formation > endoplasmic reticulum

Genes assigned to this bin (4):
LOC4326806, LOC4332486, LOC4337858, LOC4347226
